Organism: Micromonospora arida. Proteins placed by automatic annotation (unreviewed entries).

Other members. Genes: DLJ58_03970 (A0A3N9XJU2)

Pathway: UDP-alpha-D-xylose biosynthesis (nucleotide-sugar biosynthesis) in Micromonospora arida.
